Vitamin A metabolism in Ochrobactrum anthropi CTS 325
Subsystem of AGORA2 Ochrobactrum anthropi CTS 325, a genome-scale metabolic model of Ochrobactrum anthropi CTS 325, version 2.01. It holds 5 reactions and 14 genes.
Reactions are grouped by the subsystem they have in other AGORA2 strains.

1. Beta-Carotene Dioxygenase, EC 1.13.11.63, 1.14.99.36
   beta-carotene + O2 -> 2 All-trans-Retinal  (cytoplasm)
   Genes: IR196_RS18585 [WP_010659552.1]

2. Retinol Dehydrogenase (All-Trans), EC 1.1.1.1, 1.1.1.105
   Nicotinamide adenine dinucleotide + All-trans-Retinol <-> proton + Nicotinamide adenine dinucleotide - reduced + All-trans-Retinal  (cytoplasm)
   Genes: Q7K_RS0108290 or WP_010660907.1 or IR196_RS19275 [WP_010659414.1] or Q7K_RS0119720 or Q7K_RS0102955 or Q7K_RS0118045 or Q7K_RS0106910 or WP_010658442.1 or IR196_RS04560 [WP_010659068.1]

3. Retinol Isomerase (11-Cis), EC 5.2.1.7
   All-trans-Retinol <-> 11-cis-retinol  (cytoplasm)
   Genes: WP_010660866.1 or tpiA [WP_010659998.1]

4. Long-Chain-Alcohol O-Fatty-Acyltransferase, EC 2.3.1.75, 2.3.1.76, 2.3.1.135
   Palmitoyl-CoA (n-C16:0CoA) + 11-cis-retinol <-> 11-Cis-Retinyl-Palmitate + Coenzyme A  (cytoplasm)
   Genes: Q7K_RS0106390 or Q7K_RS0115675

5. Acyl-CoA:retinol O-acyltransferase
   Acyl coenzyme A + All-trans-Retinol <-> Retinyl Ester + Coenzyme A + proton  (cytoplasm)
   Genes: Q7K_RS0115675 or Q7K_RS0106390